L-homocysteine biosynthesis in Aeromicrobium phragmitis

Class: Amino-acid biosynthesis. Proteins placed by automatic annotation (unreviewed entries).

Sub-pathway: L-homocysteine from S-adenosyl-L-homocysteine
Step 1 of 1: adenosylhomocysteinase (EC 3.13.2.1). Genes: ahcY (D9V41_14505, A0A3L8PL59)
  S-adenosyl-L-homocysteine + H2O = L-homocysteine + adenosine [RHEA:21708]
